Organism: Ciona savignyi. Proteins placed by automatic annotation (unreviewed entries).

Sub-pathway: CTP from cytidine
Step 1 of 3: uridine/cytidine kinase (EC 2.7.1.48). Genes: ENSCSAVG00000006837.1 (H2Z258), ENSCSAVG00000008293.1 (H2Z967)
  cytidine + ATP = CMP + ADP + H(+) [RHEA:24674]
  uridine + ATP = UMP + ADP + H(+) [RHEA:16825]

Pathway: CTP biosynthesis via salvage pathway (pyrimidine metabolism) in Ciona savignyi.
